Type IV secretion system in Nanoarchaeum equitans Kin4-M

Genome GCA_000008085.1 (Other_Archaea); 1 of 18 orthologous groups present.

- VirB11, Type IV secretion system ATPase VirB11/Archaellum biosynthesis ATPase ArlI/FlaI (COG0630): NEQ169 (AAR39024.1, 618 aa)
Not found in this genome: VirB1 (COG6031), VirB2 (COG3838), VirB3 (COG3702), VirB4 (COG3451), VirB5 (COG6032), VirB6 (COG3704), VirB7 (COG6033), VirB8 (COG3736), VirB9 (COG3504), VirB10 (COG2948), VirD2 (COG3843), VirD4 (COG3505), VirJ (COG3946), TraF (COG4959), TrbD (COG5268), TrbF (COG3701), TrbL (COG3846)
